A KEGG organism pathway
Organism: Geobacter anodireducens (Prokaryotes > Bacteria > Thermodesulfobacteriota > Geobacter)
Projected from a reference pathway through KEGG orthologs, so not all of it need apply to this organism.
Only part of this genome's gene assignments is listed here.

Reactions:
Malonyl-CoA + Acyl-carrier protein => Malonyl-[acyl-carrier protein]. Malonyl-CoA + Acyl-carrier protein <=> CoA + Malonyl-[acyl-carrier protein] (R01626, EC 2.3.1.39). Catalysed by [acyl-carrier-protein] S-malonyltransferase: A2G06_00925.
Apo-[acyl-carrier protein] => Acyl-carrier protein. CoA + Apo-[acyl-carrier protein] <=> Adenosine 3',5'-bisphosphate + Acyl-carrier protein (R01625, EC 2.7.8.7). Catalysed by holo-[acyl-carrier protein] synthase: acpS (A2G06_07895).

The pathway described above: Mycolic acid biosynthesis - Geobacter anodireducens
KEGG pathway gao00074
Class: Metabolism > Lipid metabolism
